Organism: Olea europaea
Source: MapMan bin assignment (PLAZA 5.0)

Genes assigned to this bin (1):
- Oeu016301.1

MapMan bin: Carbohydrate metabolism > starch metabolism > degradation > hydrolysis and phosphorolysis > starch-debranching activities > pullulanase (PU1)
Identifier: 3.2.3.3.2.2
Parent bin: Carbohydrate metabolism > starch metabolism > degradation > hydrolysis and phosphorolysis > starch-debranching activities
